EMBL GEMs Dehalogenimonas formicexedens NSZ 14: Cofactor and Prosthetic Group Biosynthesis
Organism: Dehalogenimonas formicexedens NSZ 14
84 reactions and 66 genes.
The model file names no subsystems; reactions are grouped by the subsystem or pathway that their identifiers have in BiGG, VMH, KEGG or MetaCyc, so a group may be only a fragment of its pathway.

1. 4-amino-2-methyl-5-phosphomethylpyrimidine synthetase
   5-amino-1-(5-phospho-D-ribosyl)imidazole + H2O + NAD+ → 4-Amino-2-methyl-5-phosphomethylpyrimidine + 2 Formate + 3 H+ + NADH  (cytosol)
   Genes: WP_076004018.1

2. Phosphomethylpyrimidine kinase, EC 2.7.4.7
   4-Amino-2-methyl-5-phosphomethylpyrimidine + ATP → 2-Methyl-4-amino-5-hydroxymethylpyrimidine diphosphate + ADP  (cytosol)

3. Thiamine-phosphate diphosphorylase, EC 2.5.1.3
   2-Methyl-4-amino-5-hydroxymethylpyrimidine diphosphate + 4-Methyl-5-(2-phosphoethyl)-thiazole + H+ → Diphosphate + Thiamin monophosphate  (cytosol)
   Genes: WP_076003643.1

4. Thiamine-phosphate kinase, EC 2.7.4.16
   ATP + Thiamin monophosphate → ADP + Thiamine diphosphate  (cytosol)
   Genes: WP_083635439.1

5. Aspartate 1-decarboxylase, EC 4.1.1.15
   L-Aspartate + H+ → Beta-Alanine + CO2  (cytosol)
   Genes: WP_076004035.1

6. Pantothenate synthase, EC 6.3.2.1
   Beta-Alanine + ATP + (R)-Pantoate → AMP + H+ + (R)-Pantothenate + Diphosphate  (cytosol)
   Genes: WP_076004037.1

7. Pantothenate kinase, EC 2.7.1.33
   ATP + (R)-Pantothenate → D-4'-Phosphopantothenate + ADP + H+  (cytosol)
   Genes: WP_076004497.1

8. Phosphopantothenate-cysteine ligase, EC 6.3.2.5
   D-4'-Phosphopantothenate + CTP + L-Cysteine → N-((R)-4-Phosphopantothenoyl)-L-cysteine + CMP + H+ + Diphosphate  (cytosol)
   Genes: WP_076004500.1

9. Phosphopantothenoylcysteine decarboxylase, EC 4.1.1.36
   N-((R)-4-Phosphopantothenoyl)-L-cysteine + H+ → CO2 + Pantetheine 4'-phosphate  (cytosol)
   Genes: WP_076004500.1

10. Pantetheine-phosphate adenylyltransferase, EC 2.7.7.3
   ATP + H+ + Pantetheine 4'-phosphate → Dephospho-CoA + Diphosphate  (cytosol)
   Genes: WP_076003601.1

11. Dephospho-CoA kinase, EC 2.7.1.24
   ATP + Dephospho-CoA → ADP + CoA + H+  (cytosol)
   Genes: WP_076004265.1 or WP_076004863.1

12. L-aspartate oxidase
   L-Aspartate + Ubiquinone-8 → H+ + Iminoaspartate + Ubiquinol-8  (cytosol)
   Genes: WP_083635437.1

13. Quinolinate synthase, EC 2.5.1.72
   Dihydroxyacetone phosphate + Iminoaspartate → 2 H2O + Phosphate + Quinolinate  (cytosol)
   Genes: WP_076005107.1

14. Nicotinate-nucleotide diphosphorylase (carboxylating), EC 2.4.2.19
   2 H+ + 5-Phospho-alpha-D-ribose 1-diphosphate + Quinolinate → CO2 + Nicotinate D-ribonucleotide + Diphosphate  (cytosol)
   Genes: WP_076004768.1

15. L-aspartate oxidase
   L-Aspartate + Menaquinone 8 → H+ + Iminoaspartate + Menaquinol 8  (cytosol)
   Genes: WP_083635437.1

16. L-aspartate oxidase, EC 1.5.99
   L-Aspartate + Fumarate → H+ + Iminoaspartate + Succinate  (cytosol)
   Genes: WP_083635437.1

17. L-aspartate oxidase, EC 1.4.3.16
   L-Aspartate + O2 → H+ + Hydrogen peroxide + Iminoaspartate  (cytosol)
   Genes: WP_083635437.1

18. Cyclic pyranopterin monophosphate synthase, EC 4.1.99.18
   GTP + H2O → Cyclic pyranopterin monophosphate + Diphosphate  (cytosol)
   Genes: WP_076003553.1 and WP_083635310.1

19. Molybdopterin synthase
   Cyclic pyranopterin monophosphate + Cu2+ + 2 MoaD Protein with thiocarboxylate → 5 H+ + 2 MoaD Protein with carboxylate + Molybdopterin  (cytosol)

20. Molybdopterin synthase sulfurylase
   ATP + H+ + MoaD Protein with carboxylate → MoaD Protein with bound AMP + Diphosphate  (cytosol)

21. MoaD sulfuration (nadh, assumed)
   IscS with bound sulfur + MoaD Protein with bound AMP + NADH → AMP + IscS sulfur acceptor protein + MoaD Protein with thiocarboxylate + NAD+  (cytosol)

22. ISC Cysteine desulfuration
   L-Cysteine + IscS sulfur acceptor protein → L-Alanine + IscS with bound sulfur  (cytosol)
   Genes: WP_076003297.1

23. Alanine transaminase
   L-Alanine + Pyridoxal 5'-phosphate → Pyridoxamine 5'-phosphate + Pyruvate  (cytosol)
   Genes: WP_076003291.1

24. Pyridoxamine 5'-phosphate oxidase, EC 1.4.3.5
   H2O + O2 + Pyridoxamine 5'-phosphate → Hydrogen peroxide + Ammonium + Pyridoxal 5'-phosphate  (cytosol)
   Genes: WP_076004496.1

25. D-alanine transaminase
   D-Alanine + Pyridoxal 5'-phosphate → Pyridoxamine 5'-phosphate + Pyruvate  (cytosol)
   Genes: WP_076003291.1

26. 1-deoxy-D-xylulose 5-phosphate synthase, EC 2.2.1.7
   Glyceraldehyde 3-phosphate + H+ + Pyruvate → CO2 + 1-deoxy-D-xylulose 5-phosphate  (cytosol)
   Genes: WP_076005059.1

27. 1-deoxy-D-xylulose reductoisomerase, EC 1.1.1.267
   1-deoxy-D-xylulose 5-phosphate + H+ + NADPH → 2-C-methyl-D-erythritol 4-phosphate + NADP+  (cytosol)
   Genes: WP_076003319.1

28. 2-C-methyl-D-erythritol 4-phosphate cytidylyltransferase, EC 2.7.7.60
   2-C-methyl-D-erythritol 4-phosphate + CTP + H+ → 4-(cytidine 5'-diphospho)-2-C-methyl-D-erythritol + Diphosphate  (cytosol)
   Genes: WP_083635292.1

29. 4-(cytidine 5'-diphospho)-2-C-methyl-D-erythritol kinase, EC 2.7.1.148
   4-(cytidine 5'-diphospho)-2-C-methyl-D-erythritol + ATP → 2-phospho-4-(cytidine 5'-diphospho)-2-C-methyl-D-erythritol + ADP + H+  (cytosol)
   Genes: WP_076003301.1

30. 2-C-methyl-D-erythritol 2,4-cyclodiphosphate synthase, EC 4.6.1.12
   2-phospho-4-(cytidine 5'-diphospho)-2-C-methyl-D-erythritol → 2-C-methyl-D-erythritol 2,4-cyclodiphosphate + CMP  (cytosol)
   Genes: WP_076005007.1

31. Thiazole phosphate synthesis
   ATP + L-Cysteine + 1-deoxy-D-xylulose 5-phosphate + L-Tyrosine → 4-Methyl-5-(2-phosphoethyl)-thiazole + L-Alanine + AMP + CO2 + H+ + H2O + Diphosphate + 4-Hydroxy-benzyl alcohol  (cytosol)

32. Molybdopterin adenylyltransferase, EC 2.7.7.75
   ATP + H+ + Molybdopterin → Adenylated molybdopterin + Diphosphate  (cytosol)
   Genes: WP_076003554.1

33. Bis-molybdenum cofactor synthase
   Molybdenum cofactor + Adenylated molybdopterin → AMP + Bis-molybdenum cofactor + Cu2+  (cytosol)
   Genes: WP_083635311.1

34. Bis-molybdopterin guanine dinucleotide synthase (single GDP)
   Bis-molybdenum cofactor + GTP + H+ → Bis-molybdopterin mono-guanine dinucleotide + Diphosphate  (cytosol)
   Genes: WP_076003550.1 or WP_076003555.1

35. Bis-molybdopterin guanine dinucleotide synthase
   Bis-molybdopterin mono-guanine dinucleotide + GTP + H+ → Bis-molybdopterin guanine dinucleotide + Diphosphate  (cytosol)
   Genes: WP_076003550.1 or WP_076003555.1

36. Molybdenum cofactor synthase
   2 H+ + Molybdate + Adenylated molybdopterin → AMP + Cu2+ + H2O + Molybdenum cofactor  (cytosol)
   Genes: WP_083635311.1

37. 3,4-Dihydroxy-2-butanone-4-phosphate synthase, EC 4.1.99.12
   D-Ribulose 5-phosphate → 3,4-dihydroxy-2-butanone 4-phosphate + Formate + H+  (cytosol)
   Genes: WP_076004239.1

38. Riboflavin synthase, EC 2.5.1.78
   4-(1-D-Ribitylamino)-5-aminouracil + 3,4-dihydroxy-2-butanone 4-phosphate → 6,7-Dimethyl-8-(1-D-ribityl)lumazine + 2 H2O + Phosphate  (cytosol)
   Genes: WP_076004238.1 or WP_076004240.1 or (WP_076004238.1 and WP_076004240.1)

39. Riboflavin synthase, EC 2.5.1.9
   2 6,7-Dimethyl-8-(1-D-ribityl)lumazine → 4-(1-D-Ribitylamino)-5-aminouracil + Riboflavin  (cytosol)
   Genes: WP_076004238.1 or WP_076004240.1 or (WP_076004238.1 and WP_076004240.1)

40. Riboflavin kinase, EC 2.7.1.26
   ATP + Riboflavin → ADP + FMN + H+  (cytosol)
   Genes: WP_083635353.1

41. FMN adenylyltransferase, EC 2.7.7.2
   ATP + FMN + H+ → FAD + Diphosphate  (cytosol)
   Genes: WP_083635353.1

42. Dihydrofolate synthase, EC 6.3.2.17
   ATP + Dihydropteroate + L-Glutamate → ADP + 7,8-Dihydrofolate + H+ + Phosphate  (cytosol)
   Genes: WP_076003226.1 or WP_076003826.1

43. Dihydrofolate reductase, EC 1.5.1.3
   7,8-Dihydrofolate + H+ + NADPH ⇌ NADP+ + 5,6,7,8-Tetrahydrofolate  (cytosol)

44. 1-hydroxy-2-methyl-2-(E)-butenyl 4-diphosphate reductase (dmpp), EC 1.17.1.2
   H+ + 1-hydroxy-2-methyl-2-(E)-butenyl 4-diphosphate + NADH → Dimethylallyl diphosphate + H2O + NAD+  (cytosol)
   Genes: WP_076004190.1 or WP_076004747.1

45. Dimethylallyltranstransferase, EC 2.5.1.1
   Dimethylallyl diphosphate + Isopentenyl diphosphate → Geranyl diphosphate + Diphosphate  (cytosol)
   Genes: WP_076003883.1 or WP_076004662.1

46. Geranyltranstransferase, EC 2.5.1.10
   Geranyl diphosphate + Isopentenyl diphosphate → Farnesyl diphosphate + Diphosphate  (cytosol)
   Genes: WP_076004662.1

47. Octaprenyl pyrophosphate synthase, EC 2.5.1.90
   Farnesyl diphosphate + 5 Isopentenyl diphosphate → All-trans-Octaprenyl diphosphate + 5 Diphosphate  (cytosol)
   Genes: WP_076004662.1

48. 1,4-dihydroxy-2-naphthoate octaprenyltransferase, EC 2.5.1.74
   1,4-Dihydroxy-2-naphthoate + H+ + All-trans-Octaprenyl diphosphate → 2-Demethylmenaquinol 8 + CO2 + Diphosphate  (cytosol)
   Genes: WP_076003310.1

49. S-adenosylmethione:2-demthylmenaquinole methyltransferase (menaquinone 8), EC 2.1.1.163
   2-Demethylmenaquinol 8 + S-Adenosyl-L-methionine → S-Adenosyl-L-homocysteine + H+ + Menaquinol 8  (cytosol)
   Genes: WP_076003308.1 or WP_076003309.1 or WP_076004916.1 or WP_083635294.1 or WP_083635398.1

50. Undecaprenyl diphosphate synthase, EC 2.5.1, 2.5.1.31, 2.5.1.
   Farnesyl diphosphate + 8 Isopentenyl diphosphate → 8 Diphosphate + Undecaprenyl diphosphate  (cytosol)
   Genes: WP_076004598.1 or WP_076004706.1

51. Erythrose 4-phosphate dehydrogenase, EC 1.2.1.72
   D-Erythrose 4-phosphate + H2O + NAD+ ⇌ 4-Phospho-D-erythronate + 2 H+ + NADH  (cytosol)
   Genes: WP_076004010.1

52. Erythronate 4-phosphate (4per) dehydrogenase, EC 1.1.1.290
   4-Phospho-D-erythronate + NAD+ ⇌ H+ + NADH + 2-Oxo-3-hydroxy-4-phosphobutanoate  (cytosol)

53. O-Phospho-4-hydroxy-L-threonine:2-oxoglutarate aminotransferase, EC 2.6.1.52
   L-Glutamate + 2-Oxo-3-hydroxy-4-phosphobutanoate ⇌ 2-Oxoglutarate + O-Phospho-4-hydroxy-L-threonine  (cytosol)

54. 4-Hydroxy-L-threonine synthase, EC 4.2.3.1
   H2O + O-Phospho-4-hydroxy-L-threonine → 4-Hydroxy-L-threonine + Phosphate  (cytosol)
   Genes: WP_076004097.1

55. 4-Hydroxy-L-threonine kinase, EC 2.7.1
   4-Hydroxy-L-threonine + ATP → ADP + H+ + O-Phospho-4-hydroxy-L-threonine  (cytosol)

56. GDP diphosphokinase, EC 2.7.6.5
   ATP + GDP → AMP + H+ + Guanosine 3',5'-bis(diphosphate)  (cytosol)
   Genes: WP_076005004.1

57. Guanosine-3',5'-bis(diphosphate) 3'-diphosphatase, EC 3.1.7.2
   H2O + Guanosine 3',5'-bis(diphosphate) → GDP + Diphosphate  (cytosol)

58. Glutathione oxidoreductase, EC 1.8.1.7
   Oxidized glutathione + H+ + NADPH ⇌ 2 Reduced glutathione + NADP+  (cytosol)
   Genes: WP_076004206.1

59. GTP cyclohydrolase I, EC 3.5.4.16
   GTP + H2O → 2-Amino-4-hydroxy-6-(erythro-1,2,3-trihydroxypropyl)dihydropteridine triphosphate + Formate + H+  (cytosol)
   Genes: WP_076004095.1

60. Dihydroneopterin triphosphate pyrophosphatase, EC 3.6.1.67
   2-Amino-4-hydroxy-6-(erythro-1,2,3-trihydroxypropyl)dihydropteridine triphosphate + H2O → Dihydroneopterin monophosphate + H+ + Diphosphate  (cytosol)
   Genes: WP_076004445.1

61. Dihydroneopterin monophosphate dephosphorylase, EC 3.6.1.-
   Dihydroneopterin monophosphate + H2O → Dihydroneopterin + Phosphate  (cytosol)
   Genes: WP_076004445.1 or WP_076004852.1

62. GTP cyclohydrolase II (25drapp), EC 3.5.4.25
   GTP + 3 H2O → 2,5-Diamino-6-(ribosylamino)-4-(3H)-pyrimidinone 5'-phosphate + Formate + 2 H+ + Diphosphate  (cytosol)
   Genes: WP_076004239.1

63. Diaminohydroxyphosphoribosylaminopryrimidine deaminase (25drapp), EC 3.5.4.26
   2,5-Diamino-6-(ribosylamino)-4-(3H)-pyrimidinone 5'-phosphate + H+ + H2O → 5-Amino-6-(5'-phosphoribosylamino)uracil + Ammonium  (cytosol)
   Genes: WP_083635405.1 or WP_099092369.1

64. 5-amino-6-(5-phosphoribosylamino)uracil reductase, EC 1.1.1.193
   5-Amino-6-(5'-phosphoribosylamino)uracil + H+ + NADPH → 5-Amino-6-(5'-phosphoribitylamino)uracil + NADP+  (cytosol)
   Genes: WP_083635405.1 or WP_099092369.1 or (WP_076004238.1 and WP_076004240.1)

65. Pyrimidine phosphatase, EC 3.1.3.-
   5-Amino-6-(5'-phosphoribitylamino)uracil + H2O → 4-(1-D-Ribitylamino)-5-aminouracil + Phosphate  (cytosol)
   Genes: WP_076004238.1 and WP_076004240.1

66. GTP diphosphokinase, EC 2.7.6.5
   ATP + GTP → AMP + Guanosine 3'-diphosphate 5'-triphosphate + H+  (cytosol)
   Genes: WP_076005004.1

67. Guanosine-5'-triphosphate,3'-diphosphate diphosphatase, EC 3.6.1.40
   Guanosine 3'-diphosphate 5'-triphosphate + H2O → H+ + Phosphate + Guanosine 3',5'-bis(diphosphate)  (cytosol)

68. 1-hydroxy-2-methyl-2-(E)-butenyl 4-diphosphate reductase (ipdp), EC 1.17.1.2
   H+ + 1-hydroxy-2-methyl-2-(E)-butenyl 4-diphosphate + NADH → H2O + Isopentenyl diphosphate + NAD+  (cytosol)
   Genes: WP_076004190.1 or WP_076004747.1

69. 3-methyl-2-oxobutanoate hydroxymethyltransferase, EC 2.1.2.11
   3-Methyl-2-oxobutanoate + H2O + 5,10-Methylenetetrahydrofolate → 2-Dehydropantoate + 5,6,7,8-Tetrahydrofolate  (cytosol)
   Genes: WP_076004036.1

70. 2-dehydropantoate 2-reductase, EC 1.1.1.169
   2-Dehydropantoate + H+ + NADPH → NADP+ + (R)-Pantoate  (cytosol)
   Genes: WP_076003816.1

71. NAD diphosphatase, EC 3.6.1.9
   H2O + NAD+ → AMP + 2 H+ + NMN  (cytosol)
   Genes: WP_076004002.1

72. Nicotinamide-nucleotide adenylyltransferase, EC 2.7.7.18
   ATP + H+ + NMN → NAD+ + Diphosphate  (cytosol)

73. NAD kinase, EC 2.7.1.23
   ATP + NAD+ → ADP + H+ + NADP+  (cytosol)
   Genes: WP_076004242.1

74. NAD synthase (nh3), EC 6.3.1.5
   ATP + Deamino-NAD+ + Ammonium → AMP + H+ + NAD+ + Diphosphate  (cytosol)
   Genes: WP_076004068.1

75. Naphthoate synthase, EC 4.1.3.36
   O-Succinylbenzoyl-CoA → CoA + 1,4-Dihydroxy-2-naphthoate  (cytosol)

76. Glutamate-1-semialdehyde aminotransferase, EC 5.4.3.8
   L-Glutamate 1-semialdehyde ⇌ 5-Amino-4-oxopentanoate  (cytosol)
   Genes: WP_076004685.1

77. Porphobilinogen synthase, EC 4.2.1.24
   2 5-Amino-4-oxopentanoate → H+ + 2 H2O + Porphobilinogen  (cytosol)
   Genes: WP_076004686.1

78. Hydroxymethylbilane synthase, EC 4.3.1.8
   H2O + 4 Porphobilinogen → Hydroxymethylbilane + 4 Ammonium  (cytosol)
   Genes: WP_076004688.1

79. Uroporphyrinogen-III synthase, EC 4.2.1.75
   Hydroxymethylbilane → H2O + Uroporphyrinogen III  (cytosol)
   Genes: WP_076004687.1

80. Uroporphyrinogen methyltransferase, EC 2.1.1.107
   2 S-Adenosyl-L-methionine + Uroporphyrinogen III → 2 S-Adenosyl-L-homocysteine + Dihydrosirohydrochlorin + H+  (cytosol)
   Genes: WP_076004687.1 or WP_076004690.1

81. Sirohydrochlorin dehydrogenase (NAD), EC 1.3.1.76
   Dihydrosirohydrochlorin + NAD+ → H+ + NADH + Sirohydrochlorin  (cytosol)
   Genes: WP_076004690.1

82. Sirohydrochlorin ferrochelatase, EC 4.99.1.4
   Fe2+ + Sirohydrochlorin → 3 H+ + Siroheme  (cytosol)
   Genes: WP_076004690.1

83. Glutamyl-tRNA reductase, EC 1.2.1.70
   L-Glutamyl-tRNA(Glu) + H+ + NADPH → L-Glutamate 1-semialdehyde + NADP+ + TRNA (Glu)  (cytosol)
   Genes: WP_076004689.1

84. Glutamyl-tRNA synthetase, EC 6.1.1.24
   ATP + L-Glutamate + TRNA (Glu) → AMP + L-Glutamyl-tRNA(Glu) + Diphosphate  (cytosol)
   Genes: WP_076003324.1